Pathway: Vancomycin resistance - Thermoanaerobacterium xylanolyticum
KEGG pathway txy01502
Organism: Thermoanaerobacterium xylanolyticum (Prokaryotes > Bacteria > Clostridia > Thermoanaerobacterium)
The steps and any description are KEGG's general ones. This genome's genes are matched to them by orthology.
Class: Human Diseases > Drug resistance: antimicrobial

## Genes
* Thexy_0178: D-alanine--D-alanine ligase [K01921; EC 6.3.2.4]
* Thexy_0418: Alanine racemase [K01775; EC 5.1.1.1]
* Thexy_1060: UDP-N-acetylmuramoylalanyl-D-glutamyl-2,6-diaminopimelate/D-alanyl-D-alanyl ligase [K01929; EC 6.3.2.10]
* Thexy_1061: Phospho-N-acetylmuramoyl-pentapeptide-transferase [K01000; EC 2.7.8.13]
* Thexy_1064: UDP-N-acetylglucosamine--N-acetylmuramyl-(pentapeptide) pyrophosphoryl-undecaprenol N-acetylglucosamine transferase [K02563; EC 2.4.1.227]
